A KEGG organism pathway
Organism: Shewanella pealeana (Prokaryotes > Bacteria > other Gammaproteobacteria > Shewanella)
The steps and any description are KEGG's general ones. This genome's genes are matched to them by orthology.

Reactions
* L-Tyrosine => L-Tyrosyl-tRNA(Tyr). ATP + L-Tyrosine + tRNA(Tyr) <=> AMP + Diphosphate + L-Tyrosyl-tRNA(Tyr) (R02918, EC 6.1.1.1). Catalysed by tyrosyl-tRNA synthetase: Spea_0995.
* L-Alanine => L-Alanyl-tRNA. ATP + L-Alanine + tRNA(Ala) <=> AMP + Diphosphate + L-Alanyl-tRNA (R03038, EC 6.1.1.7). Catalysed by alanyl-tRNA synthetase: Spea_1196.
* L-Arginine => L-Arginyl-tRNA(Arg). ATP + L-Arginine + tRNA(Arg) <=> AMP + Diphosphate + L-Arginyl-tRNA(Arg) (R03646, EC 6.1.1.19). Catalysed by arginyl-tRNA synthetase: Spea_3779.
* L-Asparagine => L-Asparaginyl-tRNA(Asn). ATP + L-Asparagine + tRNA(Asn) <=> AMP + Diphosphate + L-Asparaginyl-tRNA(Asn) (R03648, EC 6.1.1.22). Catalysed by asparaginyl-tRNA synthetase: Spea_2034.
* L-Cysteine => L-Cysteinyl-tRNA(Cys). ATP + L-Cysteine + tRNA(Cys) <=> AMP + Diphosphate + L-Cysteinyl-tRNA(Cys) (R03650, EC 6.1.1.16). Catalysed by cysteinyl-tRNA synthetase: Spea_2684.
* L-Glutamine => Glutaminyl-tRNA. ATP + L-Glutamine + tRNA(Gln) <=> AMP + Diphosphate + Glutaminyl-tRNA (R03652, EC 6.1.1.18). Catalysed by glutaminyl-tRNA synthetase: Spea_2689.
* Glycine => Glycyl-tRNA(Gly). ATP + Glycine + tRNA(Gly) <=> AMP + Diphosphate + Glycyl-tRNA(Gly) (R03654, EC 6.1.1.14). Catalysed by glycyl-tRNA synthetase alpha chain: Spea_0007; glycyl-tRNA synthetase beta chain: Spea_0006.
* L-Histidine => L-Histidyl-tRNA(His). ATP + L-Histidine + tRNA(His) <=> AMP + Diphosphate + L-Histidyl-tRNA(His) (R03655, EC 6.1.1.21). Catalysed by histidyl-tRNA synthetase: Spea_1306.
* L-Isoleucine => L-Isoleucyl-tRNA(Ile). ATP + L-Isoleucine + tRNA(Ile) <=> AMP + Diphosphate + L-Isoleucyl-tRNA(Ile) (R03656, EC 6.1.1.5). Catalysed by isoleucyl-tRNA synthetase: Spea_1083.
* L-Leucine => L-Leucyl-tRNA. ATP + L-Leucine + tRNA(Leu) <=> AMP + Diphosphate + L-Leucyl-tRNA (R03657, EC 6.1.1.4). Catalysed by leucyl-tRNA synthetase: Spea_3143.
* L-Lysine => L-Lysyl-tRNA. ATP + L-Lysine + tRNA(Lys) <=> AMP + Diphosphate + L-Lysyl-tRNA (R03658, EC 6.1.1.6). Catalysed by lysyl-tRNA synthetase, class II: Spea_0757.
* L-Methionine => L-Methionyl-tRNA. ATP + L-Methionine + tRNA(Met) <=> AMP + Diphosphate + L-Methionyl-tRNA (R03659, EC 6.1.1.10). Catalysed by methionyl-tRNA synthetase: Spea_1917.
* L-Methionyl-tRNA + 10-Formyltetrahydrofolate <=> Tetrahydrofolate + N-Formylmethionyl-tRNA (R03940, EC 2.1.2.9). Catalysed by methionyl-tRNA formyltransferase: Spea_0030.
* L-Phenylalanine => L-Phenylalanyl-tRNA(Phe). ATP + L-Phenylalanine + tRNA(Phe) <=> AMP + Diphosphate + L-Phenylalanyl-tRNA(Phe) (R03660, EC 6.1.1.20). Catalysed by phenylalanyl-tRNA synthetase alpha chain: Spea_2470; phenylalanyl-tRNA synthetase beta chain: Spea_2469.
* L-Proline => L-Prolyl-tRNA(Pro). ATP + L-Proline + tRNA(Pro) <=> AMP + Diphosphate + L-Prolyl-tRNA(Pro) (R03661, EC 6.1.1.15). Catalysed by prolyl-tRNA synthetase: Spea_2864.
* L-Serine => L-Seryl-tRNA(Ser). ATP + L-Serine + tRNA(Ser) <=> AMP + Diphosphate + L-Seryl-tRNA(Ser) (R03662, EC 6.1.1.11). Catalysed by seryl-tRNA synthetase: Spea_2229.
* L-Threonine => L-Threonyl-tRNA(Thr). ATP + L-Threonine + tRNA(Thr) <=> AMP + Diphosphate + L-Threonyl-tRNA(Thr) (R03663, EC 6.1.1.3). Catalysed by threonyl-tRNA synthetase: Spea_2263.
* L-Tryptophan => L-Tryptophanyl-tRNA(Trp). ATP + L-Tryptophan + tRNA(Trp) <=> AMP + Diphosphate + L-Tryptophanyl-tRNA(Trp) (R03664, EC 6.1.1.2). Catalysed by tryptophanyl-tRNA synthetase: Spea_0246.
* L-Valine => L-Valyl-tRNA(Val). ATP + L-Valine + tRNA(Val) <=> AMP + Diphosphate + L-Valyl-tRNA(Val) (R03665, EC 6.1.1.9). Catalysed by valyl-tRNA synthetase: Spea_0901.
* L-Aspartate => L-Aspartyl-tRNA(Asp). tRNA(Asp) + L-Aspartate + ATP <=> L-Aspartyl-tRNA(Asp) + Diphosphate + AMP (R05577, EC 6.1.1.12). Catalysed by aspartyl-tRNA synthetase: Spea_2366.
* L-Glutamate => L-Glutamyl-tRNA(Glu). tRNA(Glu) + L-Glutamate + ATP <=> L-Glutamyl-tRNA(Glu) + Diphosphate + AMP (R05578, EC 6.1.1.17). Catalysed by glutamyl-tRNA synthetase: Spea_1456.
* L-Serine => L-Seryl-tRNA(Sec). ATP + L-Serine + tRNA(Sec) <=> AMP + Diphosphate + L-Seryl-tRNA(Sec) (R08218, EC 6.1.1.11). Catalysed by seryl-tRNA synthetase: Spea_2229.
* L-Seryl-tRNA(Sec) => L-Selenocysteinyl-tRNA(Sec). L-Seryl-tRNA(Sec) + Selenophosphoric acid <=> L-Selenocysteinyl-tRNA(Sec) + Orthophosphate (R08219, EC 2.9.1.1). Catalysed by L-seryl-tRNA(Ser) seleniumtransferase: Spea_0442.

Other genes on the map
* Spea_R0009: tRNA-Ala [K14218]
* Spea_R0037: tRNA-Ala [K14218]
* Spea_R0174: tRNA-Ala [K14218]
* Spea_R0071: tRNA-Ala [K14218]
* Spea_R0085: tRNA-Ala [K14218]
* Spea_R0025: tRNA-Arg [K14219]
* Spea_R0059: tRNA-Arg [K14219]
* Spea_R0143: tRNA-Arg [K14219]
* Spea_R0053: tRNA-Arg [K14219]
* Spea_R0056: tRNA-Arg [K14219]
* Spea_R0051: tRNA-Arg [K14219]
* Spea_R0049: tRNA-Arg [K14219]
* Spea_R0050: tRNA-Arg [K14219]
* Spea_R0052: tRNA-Arg [K14219]
* Spea_R0055: tRNA-Arg [K14219]
* Spea_R0118: tRNA-Asn [K14220]
* Spea_R0120: tRNA-Asn [K14220]
* Spea_R0119: tRNA-Asn [K14220]
* Spea_R0123: tRNA-Asn [K14220]
* Spea_R0122: tRNA-Asn [K14220]
* Spea_R0124: tRNA-Asn [K14220]
* Spea_R0121: tRNA-Asn [K14220]
* Spea_R0012: tRNA-Asp [K14221]
* Spea_R0127: tRNA-Asp [K14221]
* Spea_R0125: tRNA-Asp [K14221]
* Spea_R0128: tRNA-Asp [K14221]
* Spea_R0126: tRNA-Asp [K14221]
* Spea_R0177: tRNA-Asp [K14221]
* Spea_R0096: tRNA-Cys [K14222]
* Spea_R0103: tRNA-Cys [K14222]
* Spea_R0099: tRNA-Cys [K14222]
* Spea_R0101: tRNA-Cys [K14222]
* Spea_R0147: tRNA-Gln [K14223]
* Spea_R0154: tRNA-Gln [K14223]
* Spea_R0157: tRNA-Gln [K14223]
* Spea_R0151: tRNA-Gln [K14223]
* Spea_R0149: tRNA-Gln [K14223]
* Spea_R0072: tRNA-Glu [K14224]
* Spea_R0081: tRNA-Glu [K14224]
* Spea_R0075: tRNA-Glu [K14224]
* Spea_R0080: tRNA-Glu [K14224]
* Spea_R0073: tRNA-Glu [K14224]
* Spea_R0083: tRNA-Glu [K14224]
* Spea_R0074: tRNA-Glu [K14224]
* Spea_R0082: tRNA-Glu [K14224]
* Spea_R0078: tRNA-Glu [K14224]
* Spea_R0079: tRNA-Glu [K14224]
* Spea_R0076: tRNA-Glu [K14224]
* Spea_R0077: tRNA-Glu [K14224]
* Spea_R0084: tRNA-Glu [K14224]
* Spea_R0095: tRNA-Gly [K14225]
* Spea_R0167: tRNA-Gly [K14225]
* Spea_R0170: tRNA-Gly [K14225]
* Spea_R0169: tRNA-Gly [K14225]
* Spea_R0166: tRNA-Gly [K14225]
* Spea_R0171: tRNA-Gly [K14225]
* Spea_R0168: tRNA-Gly [K14225]
* Spea_R0098: tRNA-Gly [K14225]
* Spea_R0015: tRNA-Gly [K14225]
* Spea_R0026: tRNA-His [K14226]
* Spea_R0142: tRNA-His [K14226]
* Spea_R0008: tRNA-Ile [K14227]
* Spea_R0036: tRNA-Ile [K14227]
* Spea_R0175: tRNA-Ile [K14227]
* Spea_R0148: tRNA-Leu [K14228]
* Spea_R0152: tRNA-Leu [K14228]
* Spea_R0158: tRNA-Leu [K14228]
* Spea_R0155: tRNA-Leu [K14228]
* Spea_R0150: tRNA-Leu [K14228]
* Spea_R0097: tRNA-Leu [K14228]
* Spea_R0104: tRNA-Leu [K14228]
* Spea_R0100: tRNA-Leu [K14228]
* Spea_R0102: tRNA-Leu [K14228]
* Spea_R0146: tRNA-Leu [K14228]
* Spea_R0040: tRNA-Leu [K14228]
* Spea_R0129: tRNA-Lys [K14229]
* Spea_R0132: tRNA-Lys [K14229]
* Spea_R0137: tRNA-Lys [K14229]
* Spea_R0130: tRNA-Lys [K14229]
* Spea_R0134: tRNA-Lys [K14229]
* Spea_R0135: tRNA-Lys [K14229]
* Spea_R0131: tRNA-Lys [K14229]
* Spea_R0139: tRNA-Lys [K14229]
* Spea_R0138: tRNA-Lys [K14229]
* Spea_R0133: tRNA-Lys [K14229]
* Spea_R0136: tRNA-Lys [K14229]
* Spea_R0140: tRNA-Lys [K14229]
* Spea_R0153: tRNA-Met [K14230]
* Spea_R0156: tRNA-Met [K14230]
* Spea_R0159: tRNA-Met [K14230]
* Spea_R0041: tRNA-Met [K14230]
* Spea_R0090: tRNA-Met [K14230]
* Spea_R0091: tRNA-Met [K14230]
* Spea_R0092: tRNA-Met [K14230]
* Spea_R0093: tRNA-Met [K14230]
* Spea_R0107: tRNA-Met [K14230]
* Spea_R0108: tRNA-Met [K14230]
* Spea_R0110: tRNA-Met [K14230]
* Spea_R0112: tRNA-Met [K14230]
* Spea_R0145: tRNA-Met [K14230]
* Spea_R0043: tRNA-Phe [K14231]
* Spea_R0165: tRNA-Phe [K14231]
* Spea_R0047: tRNA-Phe [K14231]
* Spea_R0045: tRNA-Phe [K14231]
* Spea_R0027: tRNA-Pro [K14232]
* Spea_R0028: tRNA-Pro [K14232]
* Spea_R0144: tRNA-Pro [K14232]
* Spea_R0089: tRNA-Pro [K14232]
* Spea_R0094: tRNA-Ser [K14233]
* Spea_R0105: tRNA-Ser [K14233]
* Spea_R0033: tRNA-Ser [K14233]
* Spea_R0034: tRNA-Ser [K14233]
* Spea_R0048: tRNA-Ser [K14233]
* Spea_R0054: tRNA-Ser [K14233]
* Spea_R0057: tRNA-Ser [K14233]
* Spea_R0106: tRNA-Ser [K14233]
* Spea_R0022: tRNA-Thr [K14234]
* Spea_R0013: tRNA-Thr [K14234]
* Spea_R0044: tRNA-Thr [K14234]
* Spea_R0046: tRNA-Thr [K14234]
* Spea_R0042: tRNA-Thr [K14234]
* Spea_R0160: tRNA-Trp [K14235]
* Spea_R0161: tRNA-Trp [K14235]
* Spea_R0014: tRNA-Tyr [K14236]
* Spea_R0114: tRNA-Tyr [K14236]
* Spea_R0116: tRNA-Tyr [K14236]
* Spea_R0113: tRNA-Tyr [K14236]
* Spea_R0115: tRNA-Tyr [K14236]
* Spea_R0117: tRNA-Tyr [K14236]
* Spea_R0060: tRNA-Val [K14237]
* Spea_R0061: tRNA-Val [K14237]
* Spea_R0068: tRNA-Val [K14237]
* Spea_R0065: tRNA-Val [K14237]
* Spea_R0069: tRNA-Val [K14237]
* Spea_R0063: tRNA-Val [K14237]
* Spea_R0064: tRNA-Val [K14237]
* Spea_R0070: tRNA-Val [K14237]
* Spea_R0067: tRNA-Val [K14237]
* Spea_R0066: tRNA-Val [K14237]
* Spea_R0062: tRNA-Val [K14237]
* Spea_R0109: tRNA-Val [K14237]
* Spea_R0111: tRNA-Val [K14237]
* Spea_R0032: tRNA-Sec [K14238]

Name of this pathway: Aminoacyl-tRNA biosynthesis - Shewanella pealeana
KEGG pathway spl00970
Class: Genetic Information Processing > Translation
